One subsystem of Gut microbiome atlas model msp_1836, a genome-scale metabolic model of unclassified Muribaculaceae (metagenomic species pangenome msp_1836): 8 reactions.
The model file names no subsystems; reactions are grouped by the subsystem or pathway that their identifiers have in BiGG, VMH, KEGG or MetaCyc, so a group may be only a fragment of its pathway.

- Tartrate -> H2O + Oxaloacetate in the cytosol. (R,R)-Tartrate hydro-lyase (EC 4.2.1.32, 4.2.1.81), no gene assigned.
- 4-Hydroxy-2-oxoglutarate -> Pyruvate + Glyoxalate in the cytosol. 4-Hydroxy-2-oxoglutarate glyoxylate-lyase (EC 4.1.3.16, 4.1.1.3, 4.1.2.14), no gene assigned.
- NADH + Glyoxalate + H+ -> NAD + Glycolate in the cytosol. Glycolate:NAD+ oxidoreductase (EC 1.1.1.26, 1.1.1.29), no gene assigned.
- O2 + Glycolate -> H2O2 + Glyoxalate in the cytosol. (S)-2-Hydroxy-acid:oxygen 2-oxidoreductase (EC 1.1.3.15), no gene assigned.
- NAD + Glycine + Tetrahydrofolate <-> NADH + CO2 + NH3 + 5-10-Methylenetetrahydrofolate in the cytosol. glycine synthase (EC 2.1.2.10), no gene assigned.
- H2O + NAD + Glycolaldehyde -> NADH + 2 H+ + Glycolate in the cytosol. glycolaldehyde:NAD+ oxidoreductase (EC 1.2.1.21), no gene assigned.
- H2O + 2-Phosphoglycolate -> Phosphate + H+ + Glycolate in the cytosol. 2-Phosphoglycolate phosphohydrolase (EC 3.1.3.18), no gene assigned.
- H+ + Oxalyl-CoA -> CO2 + Formyl-CoA in the cytosol. Oxalyl-CoA carboxy-lyase (EC 4.1.1.8), no gene assigned.

Subsystem: Glyoxylate and dicarboxylate metabolism